Organism: Paraurantiacibacter namhicola JCM 16345, genome GCF_001687545.1 (Alphaproteobacteria); 11 of 12 orthologous groups of one pathway present.

- ModA, ABC-type molybdate transport system, periplasmic component (COG0725): A6F65_RS12205 (WP_067789351.1, 249 aa)
- ModB, ABC-type molybdate transport system, permease component (COG4149): A6F65_RS12210 (WP_067790649.1, 230 aa)
- ModC, ABC-type molybdate transport system, ATPase component (COG4148): A6F65_RS12215 (WP_067789354.1, 207 aa)
- MoaA, GTP 3',8-cyclase MoaA (COG2896; EC 4.1.99.22): A6F65_RS05460 (WP_237164895.1, 338 aa)
  GTP + AH2 + S-adenosyl-L-methionine = (8S)-3',8-cyclo-7,8-dihydroguanosine 5'-triphosphate + 5'-deoxyadenosine + L-methionine + A + H(+)
- MoaC, Molybdenum cofactor biosynthesis enzyme MoaC (COG0315; EC 4.6.1.17): A6F65_RS08745 (WP_067787865.1, 156 aa)
  (8S)-3',8-cyclo-7,8-dihydroguanosine 5'-triphosphate = cyclic pyranopterin phosphate + diphosphate
- MoaE, Molybdopterin synthase catalytic subunit MoaE (COG0314; EC 2.8.1.12): A6F65_RS05470 (WP_067786644.1, 152 aa)
  2 [molybdopterin-synthase sulfur-carrier protein]-C-terminal-Gly-aminoethanethioate + cyclic pyranopterin phosphate + H2O = molybdopterin + 2 [molybdopterin-synthase sulfur-carrier protein]-C-terminal Gly-Gly + 2 H(+)
- MoaD, Molybdopterin synthase sulfur carrier subunit MoaD (COG1977; EC 2.8.1.12): A6F65_RS05465 (WP_067786642.1, 80 aa)
  2 [molybdopterin-synthase sulfur-carrier protein]-C-terminal-Gly-aminoethanethioate + cyclic pyranopterin phosphate + H2O = molybdopterin + 2 [molybdopterin-synthase sulfur-carrier protein]-C-terminal Gly-Gly + 2 H(+)
- MobA, Molybdopterin-guanine dinucleotide biosynthesis protein A (COG0746; EC 2.7.7.77): A6F65_RS00495 (WP_067784562.1, 176 aa)
  Mo-molybdopterin + GTP + H(+) = Mo-molybdopterin guanine dinucleotide + diphosphate
- ThiF, Molybdopterin biosynthesis adenylyltransferase (COG0476; EC 2.7.7.80): A6F65_RS00010 (WP_067784321.1, 257 aa)
  [molybdopterin-synthase sulfur-carrier protein]-C-terminal Gly-Gly + ATP + H(+) = [molybdopterin-synthase sulfur-carrier protein]-C-terminal Gly-Gly-AMP + diphosphate
- MoeA, Molybdopterin Mo-transferase (COG0303; EC 2.10.1.1): A6F65_RS08750 (WP_067787867.1, 398 aa)
  adenylyl-molybdopterin + molybdate = Mo-molybdopterin + AMP + H(+)
- MoaB, Molybdopterin adenylyltransferase MoaB/MogA (COG0521; EC 2.7.7.75): A6F65_RS09145 (WP_067788028.1, 179 aa)
  molybdopterin + ATP + H(+) = adenylyl-molybdopterin + diphosphate
Not found in this genome: MobB (COG1763)

Pathway or system: Molybdopterin biosynthesis.
